Organism: Parasynechococcus marenigrum WH 8102. Proteins placed by automatic annotation (unreviewed entries).

Sub-pathway: N(1)-(5-phospho-D-ribosyl)glycinamide from 5-phospho-alpha-D-ribose 1-diphosphate
Step 1 of 2: amidophosphoribosyltransferase (EC 2.4.2.14). Genes: purF (SYNW0004, Q7TTY2)
  5-phospho-beta-D-ribosylamine + L-glutamate + diphosphate = 5-phospho-alpha-D-ribose 1-diphosphate + L-glutamine + H2O [RHEA:14905]
Step 2 of 2: phosphoribosylamine--glycine ligase (EC 6.3.4.13). Genes: purD (SYNW0552, Q7U8R1)
  5-phospho-beta-D-ribosylamine + glycine + ATP = N(1)-(5-phospho-beta-D-ribosyl)glycinamide + ADP + phosphate + H(+) [RHEA:17453]

Sub-pathway: N(2)-formyl-N(1)-(5-phospho-D-ribosyl)glycinamide from N(1)-(5-phospho-D-ribosyl)glycinamide (10-formyl THF route)
Step 1 of 1: phosphoribosylglycinamide formyltransferase 1 (EC 2.1.2.2). Genes: purN (SYNW1261, Q7U6S5)
  N(1)-(5-phospho-beta-D-ribosyl)glycinamide + (6R)-10-formyltetrahydrofolate = N(2)-formyl-N(1)-(5-phospho-beta-D-ribosyl)glycinamide + (6S)-5,6,7,8-tetrahydrofolate + H(+) [RHEA:15053]

Sub-pathway: 5-amino-1-(5-phospho-D-ribosyl)imidazole from N(2)-formyl-N(1)-(5-phospho-D-ribosyl)glycinamide
Step 1 of 2: phosphoribosylformylglycinamidine synthase (EC 6.3.5.3). Genes: purS (SYNW0794, Q7U830)
  N(2)-formyl-N(1)-(5-phospho-beta-D-ribosyl)glycinamide + L-glutamine + ATP + H2O = 2-formamido-N(1)-(5-O-phospho-beta-D-ribosyl)acetamidine + L-glutamate + ADP + phosphate + H(+) [RHEA:17129]

Sub-pathway: 5-amino-1-(5-phospho-D-ribosyl)imidazole-4-carboxylate from 5-amino-1-(5-phospho-D-ribosyl)imidazole (N5-CAIR route)
Step 1 of 2: 5-(carboxyamino)imidazole ribonucleotide synthase (EC 6.3.4.18). Genes: purK (SYNW1308, Q7U6N0)
  5-amino-1-(5-phospho-beta-D-ribosyl)imidazole + hydrogencarbonate + ATP = 5-carboxyamino-1-(5-phospho-D-ribosyl)imidazole + ADP + phosphate + 2 H(+) [RHEA:19317]
Step 2 of 2: 5-(carboxyamino)imidazole ribonucleotide mutase (EC 5.4.99.18). Genes: purE (SYNW2285, Q7U3Z2)
  5-carboxyamino-1-(5-phospho-D-ribosyl)imidazole + H(+) = 5-amino-1-(5-phospho-D-ribosyl)imidazole-4-carboxylate [RHEA:13193]

Sub-pathway: 5-amino-1-(5-phospho-D-ribosyl)imidazole-4-carboxamide from 5-amino-1-(5-phospho-D-ribosyl)imidazole-4-carboxylate
Step 2 of 2: adenylosuccinate lyase (EC 4.3.2.2). Genes: purB (SYNW0405, Q7TTX3)
  N(6)-(1,2-dicarboxyethyl)-AMP = fumarate + AMP [RHEA:16853]
  (2S)-2-[5-amino-1-(5-phospho-beta-D-ribosyl)imidazole-4-carboxamido]succinate = 5-amino-1-(5-phospho-beta-D-ribosyl)imidazole-4-carboxamide + fumarate [RHEA:23920]

Sub-pathway: formate from 10-formyl-5,6,7,8-tetrahydrofolate
Step 1 of 1: formyltetrahydrofolate deformylase (EC 3.5.1.10). Genes: purU (SYNW2504, Q7U3C8)
  (6R)-10-formyltetrahydrofolate + H2O = (6S)-5,6,7,8-tetrahydrofolate + formate + H(+) [RHEA:19833]

Pathway: IMP biosynthesis via de novo pathway (purine metabolism) in Parasynechococcus marenigrum WH 8102.
